# Chromatin organisation > histone chaperone activities > histone chaperone (ASF1)

Organism: Carpinus fangiana
Source: MapMan bin assignment (PLAZA 5.0)

Genes assigned to this bin (4):
- Cfa007879
- Cfa015798
- Cfa015803
- Cfa025879

Identifier: 12.2.4
Parent bin: Chromatin organisation > histone chaperone activities
